KBase model GCF_000499765.1: genome-scale metabolic model of Methanobacterium sp. MB1

The model has 716 reactions, 768 metabolites and 343 genes. Metabolites by compartment: cytosol 735, extracellular space 33.
The model file names no subsystems; reactions are grouped by the subsystem or pathway that their identifiers have in BiGG, VMH, KEGG or MetaCyc, so a group may be only a fragment of its pathway.

Subsystems (reactions, genes):
- Reactions with no subsystem: 181, 62
- Glycerophospholipid metabolism: 36, 5
- Exchange and demand reactions: 34, 0
- Porphyrin and chlorophyll metabolism: 31, 16
- Pyrimidine metabolism: 28, 24
- Purine metabolism: 26, 21
- Phenylalanine, tyrosine and tryptophan biosynthesis: 19, 15
- Lipopolysaccharide biosynthesis: 18, 0
- Transport: 17, 9
- Methane metabolism: 15, 31
- Glycine, serine and threonine metabolism: 14, 13
- Cysteine and methionine metabolism: 12, 11
- Ubiquinone and other terpenoid-quinone biosynthesis: 12, 5
- Pantothenate and CoA biosynthesis: 11, 6
- Arginine and proline metabolism: 10, 6
- Histidine metabolism: 10, 12
- Terpenoid backbone biosynthesis: 10, 4
- Nicotinate and nicotinamide metabolism: 10, 6
- Alanine, aspartate and glutamate metabolism: 10, 15
- Glycolysis / Gluconeogenesis: 10, 12
- Folate biosynthesis: 10, 2
- Lipopolysaccharide Biosynthesis / Recycling: 10, 0
- Riboflavin metabolism: 9, 4
- Valine, leucine and isoleucine biosynthesis: 8, 9
- Lysine biosynthesis: 8, 4
- Amino sugar and nucleotide sugar metabolism: 8, 5
- Transport, Inner Membrane: 7, 4
- Fatty acid biosynthesis: 7, 3
- Streptomycin biosynthesis: 6, 5
- Inorganic Ion Transport and Metabolism: 6, 12
- Peptidoglycan biosynthesis: 6, 4
- Glyoxylate and dicarboxylate metabolism: 5, 5
- Pentose phosphate pathway: 5, 4
- Thiamine metabolism: 5, 2
- Nitrogen metabolism: 5, 5
- Fatty Acid Degradation: 4, 1
- Citrate cycle (TCA cycle): 4, 9
- Pyruvate metabolism: 4, 3
- Oxidative Phosphorylation: 3, 5
- Inositol phosphate metabolism: 3, 2
- Valine, leucine and isoleucine degradation: 3, 1
- Propanoate metabolism: 3, 2
- Cofactor and Prosthetic Group Biosynthesis: 3, 5
- D-Glutamine and D-glutamate metabolism: 3, 0
- Transport, extracellular: 2, 2
- Fructose and mannose metabolism: 2, 2
- Phenylalanine metabolism: 2, 3
- superpathway of chorismate metabolism: 2, 1
- Galactose metabolism: 2, 3
- Citric Acid Cycle: 2, 4
- Glutathione metabolism: 2, 2
- adenosylcobalamin biosynthesis II (aerobic): 2, 1
- aerobic respiration I (cytochrome c): 2, 5
- Vitamin B6 metabolism: 2, 4
- long-chain fatty acid activation: 2, 3
- Cell Envelope Biosynthesis: 2, 0
- One carbon pool by folate: 2, 0
- Caffeine metabolism: 2, 0
- Lipid A-core biosynthesis (E. coli K-12): 2, 0
- (aminomethyl)phosphonate degradation: 1, 1
- Cysteine Metabolism: 1, 1
- Transport, Vacuolar: 1, 0
- Purine and Pyrimidine Biosynthesis: 1, 2
- Peptidoglycan Metabolism: 1, 2
- Synthesis and degradation of ketone bodies: 1, 1
- Pentose and glucuronate interconversions: 1, 1
- Lysine degradation: 1, 0
- Butanoate metabolism: 1, 3
- enterobacterial common antigen biosynthesis: 1, 1
- Benzoate degradation: 1, 1
- Fatty acid elongation: 1, 1
- Central Metabolism: 1, 5
- Carbon fixation pathways in prokaryotes: 1, 4
- Glycerolipid metabolism: 1, 1
- Channel-type facilitator: 1, 4
- superpathway of histidine, purine, and pyrimidine biosynthesis: 1, 2
- Fatty acid activation: 1, 3
- superpathway of purine nucleotides de novo biosynthesis II: 1, 0
- beta-Alanine metabolism: 1, 0
- C5-Branched dibasic acid metabolism: 1, 0
- Alternate Carbon Metabolism: 1, 0
- Valine, leucine, and isoleucine metabolism: 1, 0
- superpathway of (Kdo)2-lipid A biosynthesis: 1, 0
- Toluene degradation: 1, 0
- Fatty Acid Metabolism: 1, 0
- Sulfur metabolism: 1, 0
- Fatty acid synthesis: 1, 0
- L-glutamate degradation V (via hydroxyglutarate): 1, 0
- L-leucine degradation I: 1, 0
- L-isoleucine degradation I: 1, 0
- Nucleotide Metabolism: 1, 0
- L-lysine biosynthesis I: 1, 0
- Carbon fixation in photosynthetic organisms: 1, 0
- Teichoic acid biosynthesis: 1, 0
- Taurine and hypotaurine metabolism: 1, 0
- D-Alanine metabolism: 1, 0

Biomass reaction GramNegativeBiomass auto biomass: 35.5403 H2O + 40.1102 ATP + 0.00309647 NAD + 0.00309647 NADP + 0.00309647 CoA + 0.00309647 FAD + 0.00309647 Pyridoxal phosphate + 0.00309647 S-Adenosyl-L-methionine + 0.219088 L-Glutamate + 0.00309647 Heme + 0.00309647 Mn2+ + 0.50987 Glycine + 0.00309647 Zn2+ + 0.427934 L-Alanine + 0.135407 GTP + 0.285438 L-Lysine + 0.200831 L-Aspartate + 0.00309647 GSH + 0.00309647 Sulfate + 0.246697 L-Arginine + 0.0841036 CTP + 0.219088 L-Glutamine + 0.179456 L-Serine + 0.00309647 TPP + 0.00309647 Cu2+ + 0.127801 L-Methionine + 0.0908319 UTP + 0.00309647 Ca2+ + 0.0472019 L-Tryptophan + 0.154519 L-Phenylalanine + 0.120677 L-Tyrosine + 0.0761465 L-Cysteine + 0.00309647 Tetrahydrofolate + 0.00309647 Cl- + 0.375389 L-Leucine + 0.019323 dATP + 0.00309647 Putrescine + 0.0792636 L-Histidine + 0.184355 L-Proline + 0.200831 L-Asparagine + 0.00309647 Co2+ + 0.352233 L-Valine + 0.211073 L-Threonine + 0.00309647 Calomide + 0.00309647 10-Formyltetrahydrofolate + 0.00309647 K+ + 0.00309647 Riboflavin + 0.0127218 dGTP + 0.00309647 Mg + 0.00309647 Spermidine + 0.241799 L-Isoleucine + 0.00309647 5-Methyltetrahydrofolate + 0.0127218 dCTP + 0.019323 TTP + 0.00309647 Siroheme + 0.0250106 Bactoprenyl diphosphate + 0.00309647 Fe2+ + 0.00309647 fe3 + 0.00309647 ACP + 0.00309647 2-Demethylmenaquinone 8 + 0.0250106 core oligosaccharide lipid A + 0.00309647 Menaquinone 8 + 0.010648 phosphatidylethanolamine dioctadecanoyl + 0.010648 Phosphatidylglycerol dioctadecanoyl + 0.00309647 Ubiquinone-8 + 0.0250106 Peptidoglycan polymer (n subunits) + 0.010648 Diisoheptadecanoylphosphatidylethanolamine + 0.010648 Dianteisoheptadecanoylphosphatidylethanolamine + 0.010648 Diisoheptadecanoylphosphatidylglycerol + 0.010648 Dianteisoheptadecanoylphosphatidylglycerol + 0.010648 Stearoylcardiolipin (B. subtilis) + 0.010648 Isoheptadecanoylcardiolipin (B. subtilis) + 0.010648 Anteisoheptadecanoylcardiolipin (B. subtilis) + Protein biosynthesis + DNA replication + RNA transcription => 40 ADP + 39.9969 Phosphate + 0.484608 PPi + 40 H+ + 0.00309647 Dimethylbenzimidazole + 0.00309647 Cobinamide + Biomass + 0.00309647 apo-ACP + 0.0250106 Peptidoglycan polymer (n-1 subunits)